Organism: Galdieria sulphuraria
Source: MapMan bin assignment (Mercator4 X4, Ensembl Plants 39)

Genes assigned to this bin (1):
- Gasu_04000 (pseudouridylate synthase)

MapMan bin: RNA processing > RNA modification > pseudouridylation > RluA-type  RNA pseudouridine synthase
Identifier: 16.7.2.6
Parent bin: RNA processing > RNA modification > pseudouridylation
